Pathway: Arginine biosynthesis - Bilophila wadsworthia
KEGG pathway bws00220
Organism: Bilophila wadsworthia (Prokaryotes > Bacteria > Thermodesulfobacteriota > Bilophila)
Derived from the reference map by orthology, which does not show that the pathway is active here.
Only part of this genome's gene assignments is listed here.
Class: Metabolism > Amino acid metabolism

[Reactions]
- L-Glutamine => Carbamoyl phosphate. 2 ATP + L-Glutamine + HCO3- + H2O <=> 2 ADP + Orthophosphate + L-Glutamate + Carbamoyl phosphate (R00575, EC 6.3.5.5). Catalysed by carbamoyl-phosphate synthase large subunit: WCP94_004359.
- L-Glutamine => Ammonia. L-Glutamine + H2O <=> L-Glutamate + Ammonia (R00256, EC 6.3.5.5). Catalysed by carbamoyl-phosphate synthase large subunit: WCP94_004359.
